Pathway: Pentose and glucuronate interconversions - Leptospira kobayashii
KEGG pathway lkb00040
Organism: Leptospira kobayashii (Prokaryotes > Bacteria > Spirochaetota > Leptospira)
Projected from a reference pathway through KEGG orthologs, so not all of it need apply to this organism.
Class: Metabolism > Carbohydrate metabolism

[Reactions]
UDP-glucose <=> UDP-glucuronate. UDP-glucose + H2O + 2 NAD+ <=> UDP-glucuronate + 2 NADH + 2 H+ (R00286, EC 1.1.1.22). Catalysed by UDPglucose 6-dehydrogenase: ugd (LPTSP3_g26120).
D-Xylulose <=> D-Xylulose 5-phosphate. ATP + D-Xylulose <=> ADP + D-Xylulose 5-phosphate (R01639, EC 2.7.1.17). Catalysed by xylulokinase: LPTSP3_g16180.
D-Glucose 1-phosphate => UDP-glucose. UTP + D-Glucose 1-phosphate <=> Diphosphate + UDP-glucose (R00289, EC 2.7.7.9). Catalysed by UTP--glucose-1-phosphate uridylyltransferase: galF (LPTSP3_g37380).
D-Ribulose 5-phosphate <=> D-Xylulose 5-phosphate (R01529, EC 5.1.3.1). Catalysed by ribulose-phosphate 3-epimerase: rpe (LPTSP3_g18540).
D-Ribulose 1-phosphate <=> Glycerone phosphate + Glycolaldehyde (R12696, EC 4.1.2.17). Catalysed by L-fuculose-phosphate aldolase: LPTSP3_g16130.
